# Inositol phosphate metabolism - Pseudobutyrivibrio xylanivorans
KEGG pathway pxv00562
Organism: Pseudobutyrivibrio xylanivorans (Prokaryotes > Bacteria > Clostridia > Pseudobutyrivibrio)
The steps and any description are KEGG's general ones. This genome's genes are matched to them by orthology.
Class: Metabolism > Carbohydrate metabolism

[Reactions]
  1-Phosphatidyl-D-myo-inositol => Inositol 1-phosphate. 1-Phosphatidyl-D-myo-inositol + H2O <=> Inositol 1-phosphate + 1,2-Diacyl-sn-glycerol (R03332, EC 4.6.1.13). Catalysed by 1-phosphatidylinositol phosphodiesterase: FXF36_07115.
  Glycerone phosphate => D-Glyceraldehyde 3-phosphate. D-Glyceraldehyde 3-phosphate <=> Glycerone phosphate (R01015, EC 5.3.1.1). Catalysed by triosephosphate isomerase (TIM): FXF36_13860.
  scyllo-Inositol <=> 2,4,6/3,5-Pentahydroxycyclohexanone. scyllo-Inositol + NADP+ <=> 2,4,6/3,5-Pentahydroxycyclohexanone + NADPH + H+ (R09954, EC 1.1.1.-). Catalysed by scyllo-inositol 2-dehydrogenase (NADP+): FXF36_14705.
